Lipoprotein biosynthesis (diacylglyceryl transfer) in Vulcanibacillus modesticaldus

Class: Protein modification. Proteins placed by automatic annotation (unreviewed entries).

Member: phosphatidylglycerol--prolipoprotein diacylglyceryl transferase (EC 2.5.1.145). Genes: lgt (BHF71_06195, A0A1D2YWV8)
  L-cysteinyl-[prolipoprotein] + a 1,2-diacyl-sn-glycero-3-phospho-(1'-sn-glycerol) = an S-1,2-diacyl-sn-glyceryl-L-cysteinyl-[prolipoprotein] + sn-glycerol 1-phosphate + H(+) [RHEA:56712]
